Glycine, serine and threonine metabolism in Streptomyces niveus SCSIO 3406
Subsystem of EMBL GEMs Streptomyces niveus SCSIO 3406, a genome-scale metabolic model of Streptomyces niveus SCSIO 3406. It holds 3 reactions and 3 genes.
The model file names no subsystems; reactions are grouped by the subsystem or pathway that their identifiers have in BiGG, VMH, KEGG or MetaCyc, so a group may be only a fragment of its pathway.

reaction | equation | compartment | EC | gene rule | PMID
Betaine-aldehyde dehydrogenase | Betaine aldehyde + H2O + NAD+ => Glycine betaine + 2 H+ + NADH | cytosol | 1.2.1.8 | WP_078078974.1 | -
L-cysteine | Hydrogen sulfide + L-Serine => L-Cysteine + H2O | cytosol | 4.2.1.22 | WP_078074528.1 | -
Glycine-cleavage complex | Glycine + H+ + Lipoylprotein => CO2 + S Aminomethyldihydrolipoylprotein | cytosol | 1.4.4.2 | WP_078078418.1 | -

Genes: WP_078078974.1, WP_078074528.1, WP_078078418.1